# Lysosome - Streptomyces inhibens
KEGG pathway sine04142
Organism: Streptomyces inhibens (Prokaryotes > Bacteria > Actinomycetota > Streptomyces)
The steps and any description are KEGG's general ones. This genome's genes are matched to them by orthology.
Class: Cellular Processes > Transport and catabolism

Lysosomes are membrane-delimited organelles in animal cells serving as the cell's main digestive compartment to which all sorts of macromolecules are delivered for degradation. They contain more than 40 hydrolases in an acidic environment (pH of about 5). After synthesis in the ER, lysosomal enzymes are decorated with mannose-6-phosphate residues, which are recognized by mannose-6-phosphate receptors in the trans-Golgi network. They are packaged into clathrin-coated vesicles and are transported to late endosomes. Substances for digestion are acquired by the lysosomes via a series of processes including endocytosis, phagocytosis, and autophagy.

Genes:
  KI385_02035: discoidin domain-containing protein [K01206; EC 3.2.1.51]
  KI385_16575: alpha-L-fucosidase [K01206; EC 3.2.1.51]
  KI385_37225: alpha-L-fucosidase [K01206; EC 3.2.1.51]
  KI385_17225: beta-N-acetylhexosaminidase [K12373; EC 3.2.1.52]
  KI385_18010: beta-N-acetylhexosaminidase [K12373; EC 3.2.1.52]
  KI385_28230: family 20 glycosylhydrolase [K12373; EC 3.2.1.52]
  KI385_08255: glycoside hydrolase [K01186; EC 3.2.1.18]
  KI385_13930: glycoside hydrolase [K01186; EC 3.2.1.18]
  KI385_36170: exo-alpha-sialidase [K01186; EC 3.2.1.18]
  KI385_08385: beta-N-acetylglucosaminidase domain-containing protein [K01197; EC 3.2.1.35]
  KI385_16600: beta-N-acetylglucosaminidase domain-containing protein [K01197; EC 3.2.1.35]
  KI385_35405: beta-N-acetylglucosaminidase domain-containing protein [K01197; EC 3.2.1.35]
  KI385_37145: metallophosphoesterase [K14379; EC 3.1.3.2]
